Organism: Pullulanibacillus camelliae. Proteins placed by automatic annotation (unreviewed entries).

Sub-pathway: D-glyceraldehyde 3-phosphate and glycerone phosphate from D-glucose
Step 2 of 4: glucose-6-phosphate isomerase (EC 5.3.1.9). Genes: GCM10011391_01880 (A0A8J2VD86), pgi (GCM10011391_29390, A0A8J3DXU5)
  alpha-D-glucose 6-phosphate = beta-D-fructose 6-phosphate [RHEA:11816]
Step 3 of 4: 6-phosphofructokinase (EC 2.7.1.11). Genes: pfkA (GCM10011391_33550, A0A8J2YL95)
  beta-D-fructose 6-phosphate + ATP = beta-D-fructose 1,6-bisphosphate + ADP + H(+) [RHEA:16109]
Step 4 of 4: fructose-bisphosphate aldolase (EC 4.1.2.13). Genes: fda (GCM10011391_32140, A0A8J2YL89)
  beta-D-fructose 1,6-bisphosphate = D-glyceraldehyde 3-phosphate + dihydroxyacetone phosphate [RHEA:14729]

Sub-pathway: D-glyceraldehyde 3-phosphate from glycerone phosphate
Step 1 of 1: triose-phosphate isomerase (EC 5.3.1.1). Genes: tpiA (GCM10011391_14340, A0A8J2VRG9)
  D-glyceraldehyde 3-phosphate = dihydroxyacetone phosphate [RHEA:18585]

Sub-pathway: pyruvate from D-glyceraldehyde 3-phosphate
Step 2 of 5: phosphoglycerate kinase (EC 2.7.2.3). Genes: pgk (GCM10011391_14330, A0A8J2YG41)
  (2R)-3-phosphoglycerate + ATP = (2R)-3-phospho-glyceroyl phosphate + ADP [RHEA:14801]
Step 3 of 5: phosphoglycerate mutase (2,3-diphosphoglycerate-dependent) (EC 5.4.2.11); phosphoglycerate mutase (2,3-diphosphoglycerate-independent) (EC 5.4.2.12). Genes: gpmI (GCM10011391_14350, A0A8J2YEF3), gpmA (GCM10011391_39010, A0A8J3E150)
  (2R)-2-phosphoglycerate = (2R)-3-phosphoglycerate [RHEA:15901]
Step 4 of 5: phosphopyruvate hydratase (EC 4.2.1.11). Genes: eno (GCM10011391_14360, A0A8J2YGN8)
  (2R)-2-phosphoglycerate = phosphoenolpyruvate + H2O [RHEA:10164]
Step 5 of 5: pyruvate kinase (EC 2.7.1.40). Genes: pyk (GCM10011391_33540, A0A8J2YLS7)
  pyruvate + ATP = phosphoenolpyruvate + ADP + H(+) [RHEA:18157]

Pathway: glycolysis (carbohydrate degradation) in Pullulanibacillus camelliae.
